# RNA processing > organelle RNA modification > C-to-U RNA editing > PPR-type RNA editing factor activities > RNA editing factor *(AHG11)

Organism: Solanum tuberosum
Source: MapMan bin assignment (Mercator4 v7, UniTato)

Genes assigned to this bin (1):
- Soltu.DM.01G031040

Identifier: 15.7.3.3.18
Parent bin: RNA processing > organelle RNA modification > C-to-U RNA editing > PPR-type RNA editing factor activities
